L-arabinose degradation via L-ribulose in Weissella bombi

Class: Carbohydrate degradation. Proteins placed by automatic annotation (unreviewed entries).

Sub-pathway: D-xylulose 5-phosphate from L-arabinose (bacterial route)
Step 1 of 3: L-arabinose isomerase (EC 5.3.1.4). Genes: araA (GA0061074_11230, A0A1C4BK53)
  beta-L-arabinopyranose = L-ribulose [RHEA:14821]
